UDP-alpha-D-glucuronate biosynthesis in Mycosarcoma maydis

Class: Nucleotide-sugar biosynthesis. Proteins placed by automatic annotation (unreviewed entries).

Sub-pathway: UDP-alpha-D-glucuronate from UDP-alpha-D-glucose
Step 1 of 1: UDP-glucose 6-dehydrogenase (EC 1.1.1.22). Genes: UMAG_00118 (A0A0D1CF90)
  UDP-alpha-D-glucose + 2 NAD(+) + H2O = UDP-alpha-D-glucuronate + 2 NADH + 3 H(+) [RHEA:23596]
